C.cajan_31406 targets
Cajanus cajan, PlantRegMap

Method: promoter motif matches that lie in conserved elements or pass the FunTFBS conservation filter

Targets with a functional binding site (FunTFBS) (32):
C.cajan_02073, C.cajan_03745, C.cajan_06240, C.cajan_07117, C.cajan_07386, C.cajan_07464, C.cajan_08084, C.cajan_08403, C.cajan_08483, C.cajan_08651, C.cajan_09416, C.cajan_09785, C.cajan_09982, C.cajan_12063, C.cajan_12322, C.cajan_12580, C.cajan_13955, C.cajan_16048, C.cajan_25271, C.cajan_26050, C.cajan_29093, C.cajan_30164, C.cajan_30734, C.cajan_33115, C.cajan_37894,
C.cajan_39664, C.cajan_40191, C.cajan_40404, C.cajan_40622, C.cajan_42288, C.cajan_44247, C.cajan_44298

Targets with a motif in a conserved element (148):
C.cajan_00976, C.cajan_01032, C.cajan_01061, C.cajan_01440, C.cajan_01700, C.cajan_01944, C.cajan_02297, C.cajan_02331, C.cajan_02455, C.cajan_02642, C.cajan_04032, C.cajan_04073, C.cajan_04340, C.cajan_05218, C.cajan_05221, C.cajan_05520, C.cajan_05630, C.cajan_06715, C.cajan_06743, C.cajan_07485, C.cajan_07555, C.cajan_08103, C.cajan_08110, C.cajan_09111, C.cajan_09428,
C.cajan_09515, C.cajan_09911, C.cajan_10064, C.cajan_10233, C.cajan_10476, C.cajan_10648, C.cajan_10859, C.cajan_10967, C.cajan_11111, C.cajan_11251, C.cajan_11912, C.cajan_12242, C.cajan_12250, C.cajan_12486, C.cajan_13234, C.cajan_13678, C.cajan_13797, C.cajan_13954, C.cajan_14053, C.cajan_14460, C.cajan_14482, C.cajan_14488, C.cajan_14991, C.cajan_15437, C.cajan_15602,
C.cajan_16988, C.cajan_17041, C.cajan_17297, C.cajan_17526, C.cajan_17581, C.cajan_17720, C.cajan_17839, C.cajan_17985, C.cajan_18017, C.cajan_18317, C.cajan_18335, C.cajan_19243, C.cajan_19446, C.cajan_19721, C.cajan_19918, C.cajan_20130, C.cajan_20141, C.cajan_20579, C.cajan_20739, C.cajan_20834, C.cajan_21014, C.cajan_21053, C.cajan_21145, C.cajan_21198, C.cajan_21269,
C.cajan_21397, C.cajan_21705, C.cajan_21848, C.cajan_21988, C.cajan_22132, C.cajan_22331, C.cajan_22694, C.cajan_23086, C.cajan_23579, C.cajan_23933, C.cajan_23954, C.cajan_24188, C.cajan_24693, C.cajan_24941, C.cajan_25005, C.cajan_25620, C.cajan_26509, C.cajan_26579, C.cajan_26839, C.cajan_26887, C.cajan_26993, C.cajan_27137, C.cajan_27319, C.cajan_28023, C.cajan_28040,
C.cajan_28822, C.cajan_28955, C.cajan_29166, C.cajan_29264, C.cajan_29518, C.cajan_29535, C.cajan_29686, C.cajan_29872, C.cajan_30160, C.cajan_30206, C.cajan_30347, C.cajan_30378, C.cajan_30382, C.cajan_30494, C.cajan_31381, C.cajan_31754, C.cajan_32014, C.cajan_33368, C.cajan_34215, C.cajan_34931, C.cajan_35089, C.cajan_35995, C.cajan_36229, C.cajan_36352, C.cajan_37140,
C.cajan_37518, C.cajan_37610, C.cajan_37634, C.cajan_37963, C.cajan_38316, C.cajan_38939, C.cajan_39057, C.cajan_39411, C.cajan_39552, C.cajan_39711, C.cajan_39715, C.cajan_39777, C.cajan_40516, C.cajan_40949, C.cajan_41809, C.cajan_41925, C.cajan_42716, C.cajan_42867, C.cajan_43602, C.cajan_44141, C.cajan_44347, C.cajan_45885, C.cajan_47472
